Biotin biosynthesis in Paraburkholderia bannensis

Class: Cofactor biosynthesis. Proteins placed by automatic annotation (unreviewed entries).

Sub-pathway: 7,8-diaminononanoate from 8-amino-7-oxononanoate (SAM route)
Step 1 of 1: adenosylmethionine--8-amino-7-oxononanoate transaminase (EC 2.6.1.62). Genes: bioA (F4827_000285, A0A7W9WQQ1)
  (8S)-8-amino-7-oxononanoate + S-adenosyl-L-methionine = S-adenosyl-4-methylsulfanyl-2-oxobutanoate + (7R,8S)-7,8-diammoniononanoate [RHEA:16861]

Sub-pathway: biotin from 7,8-diaminononanoate
Step 1 of 2: dethiobiotin synthase (EC 6.3.3.3). Genes: bioD (F4827_000283, A0A7W9TSW5)
  (7R,8S)-7,8-diammoniononanoate + CO2 + ATP = (4R,5S)-dethiobiotin + ADP + phosphate + 3 H(+) [RHEA:15805]
Step 2 of 2: biotin synthase (EC 2.8.1.6). Genes: bioB (F4827_000282, A0A7W9TS50)
  (4R,5S)-dethiobiotin + (sulfur carrier)-SH + 2 reduced [2Fe-2S]-[ferredoxin] + 2 S-adenosyl-L-methionine = (sulfur carrier)-H + biotin + 2 5'-deoxyadenosine + 2 L-methionine + 2 oxidized [2Fe-2S]-[ferredoxin] [RHEA:22060]

Not placed at a step:
Member: malonyl-[acyl-carrier protein] O-methyltransferase (EC 2.1.1.197). Genes: bioC (F4827_001067, A0A7W9TV61)
  malonyl-[ACP] + S-adenosyl-L-methionine = malonyl-[ACP] methyl ester + S-adenosyl-L-homocysteine [RHEA:17105]
Member: 8-amino-7-oxononanoate synthase (EC 2.3.1.47). Genes: bioF (F4827_000284, A0A7W9TUI2)
  6-carboxyhexanoyl-[ACP] + L-alanine + H(+) = (8S)-8-amino-7-oxononanoate + holo-[ACP] + CO2 [RHEA:42288]
